One subsystem of 2572089.3 (emmamglass/Bacterial_Pathogens_GENRE_Database), a genome-scale metabolic model of TM7 phylum sp. oral taxon 952: 7 reactions and 1 gene.
The model file names no subsystems; reactions are grouped by the subsystem or pathway that their identifiers have in BiGG, VMH, KEGG or MetaCyc, so a group may be only a fragment of its pathway.
Gene identifiers with a prefix, such as dex:HWD60_13890, appear to be sequence matches in KEGG and can belong to other species.

1. Enoyl-Coa Hydratase (C8:0), EC 4.2.1.17, 4.2.1.74
   (S)-Hydroxyoctanoyl-CoA <=> H2O + (2E)-Octenoyl-CoA  (cytosol)
   Genes: dex:HWD60_13890

2. Enoyl-Coa Hydratase (C6:0), EC 4.2.1.-, 4.2.1.17, 4.2.1.74
   (S)-Hydroxyhexanoyl-CoA <=> (2E)-Hexenoyl-CoA + H2O  (cytosol)
   Genes: dex:HWD60_13890

3. Enoyl-Coa Hydratase (C14:0), EC 4.2.1.17, 4.2.1.74
   (S)-3-Hydroxytetradecanoyl-CoA <=> (2E)-Tetradecenoyl-CoA + H2O  (cytosol)
   Genes: dex:HWD60_13890

4. Enoyl-Coa Hydratase (C12:0), EC 4.2.1.17, 4.2.1.74
   (S)-3-Hydroxydodecanoyl-CoA <=> (2E)-Dodecenoyl-CoA + H2O  (cytosol)
   Genes: dex:HWD60_13890

5. Enoyl-Coa Hydratase (C10:0), EC 4.2.1.17, 4.2.1.74
   (S)-Hydroxydecanoyl-CoA <=> (2E)-Decenoyl-CoA + H2O  (cytosol)
   Genes: dex:HWD60_13890

6. (3S)-3-Hydroxyacyl-CoA hydro-lyase, EC 4.2.1.-, 4.2.1.134, 4.2.1.17
   (S)-3-Hydroxyacyl-CoA <=> trans-2-Enoyl-CoA + H2O  (cytosol)
   Genes: dex:HWD60_13890

7. Enoyl-Coa Hydratase (C16:0), EC 4.2.1.17, 4.2.1.74
   (S)-3-Hydroxyhexadecanoyl-CoA <=> (2E)-Hexadecenoyl-CoA + H2O  (cytosol)
   Genes: dex:HWD60_13890

Subsystem: Fatty acid elongation